# DCAR_027093 targets (part 2 of 2)

Organism: Daucus carota
Source: PlantRegMap
Method: promoter scan with the factor's binding motif, no further support

Genes with the motif in their promoter, continued:
DCAR_022232, DCAR_028893, DCAR_013843, DCAR_021388, DCAR_027895, DCAR_004528, DCAR_010870, DCAR_026405, DCAR_015915, DCAR_006151, DCAR_027936, DCAR_022215, DCAR_000243, DCAR_006392, DCAR_019834, DCAR_030365, DCAR_020929, DCAR_023528, DCAR_002033, DCAR_000476, DCAR_030771, DCAR_008291, DCAR_021818, DCAR_002059, DCAR_031924,
DCAR_003712, DCAR_001853, DCAR_004741, DCAR_025560, DCAR_018992, DCAR_024760, DCAR_016669, DCAR_004800, DCAR_007413, DCAR_003740, DCAR_020976, DCAR_019923, DCAR_008663, DCAR_019364, DCAR_013065, DCAR_003449, DCAR_023568, DCAR_017147, DCAR_027798, DCAR_012256, DCAR_024730, DCAR_023381, DCAR_025401, DCAR_009179, DCAR_028928,
DCAR_029262, DCAR_031451, DCAR_002536, DCAR_001543, DCAR_008758, DCAR_016878, DCAR_027050, DCAR_013453, DCAR_012528, DCAR_019087, DCAR_027515, DCAR_025636, DCAR_015424, DCAR_026336, DCAR_016941, DCAR_026096, DCAR_021074, DCAR_019679, DCAR_008918, DCAR_020171, DCAR_008428, DCAR_008923, DCAR_004774, DCAR_003725, DCAR_028891,
DCAR_017290, DCAR_028442, DCAR_032525, DCAR_031570, DCAR_005716, DCAR_011732, DCAR_008129, DCAR_005671, DCAR_010107, DCAR_005808, DCAR_031175, DCAR_022643, DCAR_024668, DCAR_024990, DCAR_018250, DCAR_013353, DCAR_022718, DCAR_008446, DCAR_013978, DCAR_028747, DCAR_025665, DCAR_019451, DCAR_014582, DCAR_029881, DCAR_029692,
DCAR_030588, DCAR_025334, DCAR_030566, DCAR_002481, DCAR_026095, DCAR_024041, DCAR_014208, DCAR_002450, DCAR_001141, DCAR_031233, DCAR_007157, DCAR_023521, DCAR_018907, DCAR_022690, DCAR_000726, DCAR_011190, DCAR_005095, DCAR_022794, DCAR_012832, DCAR_014578, DCAR_007644, DCAR_011173, DCAR_019681, DCAR_007969, DCAR_019757,
DCAR_028657, DCAR_022709, DCAR_025873, DCAR_017258, DCAR_013343, DCAR_022205, DCAR_026714, DCAR_010961, DCAR_003731, DCAR_012860, DCAR_000669, DCAR_032252, DCAR_019903, DCAR_010346, DCAR_002594, DCAR_026523, DCAR_031875, DCAR_009876, DCAR_017181, DCAR_015229, DCAR_009874, DCAR_010427, DCAR_020358, DCAR_019102, DCAR_007966,
DCAR_023992, DCAR_018443, DCAR_032148, DCAR_012794, DCAR_030895, DCAR_023090, DCAR_031572, DCAR_019033, DCAR_010506, DCAR_008312, DCAR_028990, DCAR_030911, DCAR_011963, DCAR_012366, DCAR_016664, DCAR_030887, DCAR_010828, DCAR_005631, DCAR_012298, DCAR_012515, DCAR_028576, DCAR_028168, DCAR_028618, DCAR_007623, DCAR_013143,
DCAR_026909, DCAR_023882, DCAR_027245, DCAR_008993, DCAR_010096, DCAR_017331, DCAR_002945, DCAR_027993, DCAR_023833, DCAR_019445, DCAR_012040, DCAR_020885, DCAR_004794, DCAR_005237, DCAR_013404, DCAR_026181, DCAR_017053, DCAR_032090, DCAR_022504, DCAR_030697, DCAR_020158, DCAR_003433, DCAR_010771, DCAR_024968, DCAR_022555,
DCAR_012486, DCAR_004547, DCAR_019717, DCAR_014947, DCAR_023850, DCAR_011423, DCAR_010401, DCAR_024888, DCAR_022914, DCAR_013235, DCAR_028574, DCAR_032128, DCAR_021819, DCAR_002866, DCAR_004435, DCAR_020331, DCAR_000727, DCAR_011886, DCAR_003591, DCAR_007447, DCAR_001129, DCAR_013326, DCAR_029572, DCAR_032279, DCAR_022586,
DCAR_031301, DCAR_031249, DCAR_021139, DCAR_012432, DCAR_015826, DCAR_009296, DCAR_031023, DCAR_002241, DCAR_024844, DCAR_013697, DCAR_025831, DCAR_001948, DCAR_002788, DCAR_002984, DCAR_019964, DCAR_014792, DCAR_025958, DCAR_018503, DCAR_027986, DCAR_001487, DCAR_031832, DCAR_025093, DCAR_032135, DCAR_015852, DCAR_031993,
DCAR_009430, DCAR_013863, DCAR_005362, DCAR_019403, DCAR_031128, DCAR_010582, DCAR_032040, DCAR_010636, DCAR_020744, DCAR_010797, DCAR_000567, DCAR_014124, DCAR_008596, DCAR_002847, DCAR_027025, DCAR_014281, DCAR_023506, DCAR_029489, DCAR_029542, DCAR_009429, DCAR_013737, DCAR_019777, DCAR_023192, DCAR_008362, DCAR_013172,
DCAR_022683, DCAR_017839, DCAR_015329, DCAR_010971, DCAR_003925, DCAR_028785, DCAR_008754, DCAR_027859, DCAR_028896, DCAR_020165, DCAR_027927, DCAR_008463, DCAR_022222, DCAR_026886, DCAR_003632, DCAR_021656, DCAR_012714, DCAR_017647, DCAR_006138, DCAR_008392, DCAR_031185, DCAR_023408, DCAR_023487, DCAR_006851, DCAR_031351,
DCAR_007036, DCAR_013198, DCAR_012391, DCAR_006586, DCAR_022920, DCAR_001520, DCAR_019434, DCAR_018810, DCAR_006129, DCAR_025734, DCAR_023114, DCAR_016695, DCAR_024143, DCAR_026414, DCAR_011612, DCAR_027620, DCAR_003974, DCAR_032440, DCAR_001486, DCAR_015303, DCAR_012529, DCAR_024823, DCAR_008391, DCAR_024912, DCAR_018200,
DCAR_018420, DCAR_008014, DCAR_019159, DCAR_025504, DCAR_001783, DCAR_005852, DCAR_017121, DCAR_013144, DCAR_027314, DCAR_024404, DCAR_022217, DCAR_002633, DCAR_019585, DCAR_009005, DCAR_015215, DCAR_000511, DCAR_014895, DCAR_006950, DCAR_029157, DCAR_014300, DCAR_015475, DCAR_018603, DCAR_004087, DCAR_007098, DCAR_027618,
DCAR_005408, DCAR_026625, DCAR_014924, DCAR_025074, DCAR_031580, DCAR_000859, DCAR_011747, DCAR_013784, DCAR_002138, DCAR_021253, DCAR_022816, DCAR_004296, DCAR_030935, DCAR_025856, DCAR_012507, DCAR_007688, DCAR_012224, DCAR_028371, DCAR_021687, DCAR_030489, DCAR_028568, DCAR_018873, DCAR_020770, DCAR_008878, DCAR_010907,
DCAR_024584, DCAR_025250, DCAR_031698, DCAR_001041, DCAR_005580, DCAR_013800, DCAR_015932, DCAR_031879, DCAR_016169, DCAR_014375, DCAR_005915, DCAR_025348, DCAR_029098, DCAR_012909, DCAR_004255, DCAR_021907, DCAR_009891, DCAR_011045, DCAR_002865, DCAR_013706, DCAR_001828, DCAR_002016, DCAR_021434, DCAR_018683, DCAR_016855,
DCAR_012999, DCAR_026166, DCAR_024545, DCAR_026226, DCAR_027774, DCAR_020276, DCAR_015011, DCAR_025503, DCAR_024465, DCAR_018137, DCAR_001097, DCAR_006640, DCAR_025466, DCAR_020499, DCAR_022351, DCAR_003649, DCAR_018302, DCAR_002868, DCAR_021331, DCAR_028697, DCAR_025041, DCAR_018883, DCAR_001819, DCAR_012357, DCAR_012232,
DCAR_024762, DCAR_023619, DCAR_013624, DCAR_014801, DCAR_011166, DCAR_018586, DCAR_003358, DCAR_026603, DCAR_005595, DCAR_019340, DCAR_031154, DCAR_006550, DCAR_004176, DCAR_015337, DCAR_008051, DCAR_001509, DCAR_021107, DCAR_004503, DCAR_025874, DCAR_027373, DCAR_018591, DCAR_009854, DCAR_017144, DCAR_000362, DCAR_003846,
DCAR_026293, DCAR_014497, DCAR_013048, DCAR_022693, DCAR_000699, DCAR_008796, DCAR_007035, DCAR_002457, DCAR_026588, DCAR_002789, DCAR_022682, DCAR_028937, DCAR_017989, DCAR_013885, DCAR_008502, DCAR_005030, DCAR_027719, DCAR_009585, DCAR_010822, DCAR_004958, DCAR_028228, DCAR_003628, DCAR_014715, DCAR_018365, DCAR_019036,
DCAR_030758, DCAR_027686, DCAR_025200, DCAR_027941, DCAR_012798, DCAR_009619, DCAR_009238, DCAR_021245, DCAR_020083, DCAR_030187, DCAR_002681, DCAR_030485, DCAR_015403, DCAR_031096, DCAR_023611, DCAR_020678, DCAR_013704, DCAR_018449, DCAR_030787, DCAR_018748, DCAR_012485, DCAR_013177, DCAR_029674, DCAR_007960, DCAR_013922,
DCAR_026626, DCAR_010053, DCAR_032136, DCAR_020439, DCAR_000947, DCAR_008017, DCAR_021821, DCAR_011081, DCAR_002303, DCAR_024579, DCAR_011309, DCAR_013194, DCAR_011870, DCAR_024432, DCAR_022213, DCAR_016124, DCAR_017880, DCAR_018926, DCAR_021128, DCAR_022302, DCAR_011920, DCAR_020075, DCAR_021784, DCAR_003132, DCAR_003688,
DCAR_007277, DCAR_007282, DCAR_031456, DCAR_010024, DCAR_026258, DCAR_026627, DCAR_025234, DCAR_028695, DCAR_010679, DCAR_007056, DCAR_023447, DCAR_012870, DCAR_009691, DCAR_006901, DCAR_032164, DCAR_013162, DCAR_000843, DCAR_028068, DCAR_030156, DCAR_018301, DCAR_025238, DCAR_020567, DCAR_003587, DCAR_022003, DCAR_018494,
DCAR_020935, DCAR_026770, DCAR_005393, DCAR_023110, DCAR_022301, DCAR_008193, DCAR_008015, DCAR_000729, DCAR_016293, DCAR_015673, DCAR_012812, DCAR_002179, DCAR_030158, DCAR_029891, DCAR_021938, DCAR_021859, DCAR_009067, DCAR_007521, DCAR_017694, DCAR_008630, DCAR_025228, DCAR_002693, DCAR_015045, DCAR_019055, DCAR_007016,
DCAR_019323, DCAR_031739, DCAR_017994, DCAR_024761, DCAR_024846, DCAR_029496, DCAR_010953, DCAR_023890, DCAR_022281, DCAR_000312, DCAR_021157, DCAR_025355, DCAR_009057, DCAR_009552, DCAR_026495, DCAR_024203, DCAR_014515, DCAR_011116, DCAR_016324, DCAR_020755, DCAR_017947, DCAR_023586, DCAR_029523, DCAR_004490, DCAR_021782,
DCAR_029170, DCAR_011988, DCAR_027601, DCAR_013050, DCAR_025839, DCAR_022209, DCAR_022561, DCAR_005128, DCAR_018316, DCAR_008449, DCAR_028927, DCAR_009756, DCAR_023927, DCAR_010255, DCAR_021624, DCAR_026579, DCAR_013683, DCAR_029481, DCAR_027383, DCAR_031749, DCAR_019998, DCAR_024594, DCAR_008251, DCAR_004005, DCAR_002114,
DCAR_020154, DCAR_021075, DCAR_024070, DCAR_022138, DCAR_018286, DCAR_026668, DCAR_023653, DCAR_014703, DCAR_014206, DCAR_020393, DCAR_023316, DCAR_017822, DCAR_006041, DCAR_006220, DCAR_003477, DCAR_005989, DCAR_026989, DCAR_007775, DCAR_009150, DCAR_026145, DCAR_026922, DCAR_001959, DCAR_011234, DCAR_023411, DCAR_031752,
DCAR_002844, DCAR_020842, DCAR_013071, DCAR_022928, DCAR_004744, DCAR_013763, DCAR_018220, DCAR_026443, DCAR_018750, DCAR_005799, DCAR_022240, DCAR_031494, DCAR_003316, DCAR_031791, DCAR_009840, DCAR_009884, DCAR_009842, DCAR_028944, DCAR_021970, DCAR_013076, DCAR_027778, DCAR_030547, DCAR_008453, DCAR_017706, DCAR_000520,
DCAR_008024, DCAR_012210, DCAR_021959, DCAR_009873, DCAR_006997, DCAR_010734, DCAR_006596, DCAR_017729, DCAR_020198, DCAR_020750, DCAR_007267, DCAR_001659, DCAR_021141, DCAR_001479, DCAR_002389, DCAR_026038, DCAR_028166, DCAR_004989, DCAR_031640, DCAR_030065, DCAR_007813, DCAR_002455, DCAR_000943, DCAR_022446, DCAR_022057,
DCAR_002420, DCAR_004911, DCAR_021994, DCAR_006770, DCAR_011051, DCAR_032320, DCAR_023495, DCAR_025681, DCAR_002975, DCAR_018827, DCAR_012839, DCAR_004245, DCAR_028903, DCAR_006548, DCAR_031194, DCAR_016829, DCAR_015079, DCAR_023938, DCAR_017510, DCAR_015120, DCAR_010744, DCAR_018899, DCAR_004907, DCAR_024830, DCAR_014056,
DCAR_027940, DCAR_025869, DCAR_019662, DCAR_019788, DCAR_005850, DCAR_021233, DCAR_010876, DCAR_019301, DCAR_019687, DCAR_025112, DCAR_013192, DCAR_010290, DCAR_024549, DCAR_007883, DCAR_027376, DCAR_029203, DCAR_011593, DCAR_010321, DCAR_010721, DCAR_013596, DCAR_032211, DCAR_002013, DCAR_025912, DCAR_018665, DCAR_021228,
DCAR_018923, DCAR_024235, DCAR_031583, DCAR_005154, DCAR_014979, DCAR_009655, DCAR_008845, DCAR_003545, DCAR_025759, DCAR_031452, DCAR_022207, DCAR_019734, DCAR_028602, DCAR_018987, DCAR_020902, DCAR_018417, DCAR_013411, DCAR_012188, DCAR_022738, DCAR_009410, DCAR_003713, DCAR_022218, DCAR_024629, DCAR_019902, DCAR_010095,
DCAR_025413, DCAR_005883, DCAR_023079, DCAR_023463, DCAR_002937, DCAR_026041, DCAR_022370, DCAR_026553, DCAR_016523, DCAR_013912, DCAR_009224, DCAR_015566, DCAR_013168, DCAR_012787, DCAR_011342, DCAR_006591, DCAR_022625, DCAR_020622, DCAR_022602, DCAR_014428, DCAR_003923, DCAR_005602, DCAR_015549, DCAR_005131, DCAR_023154,
DCAR_007633, DCAR_004773, DCAR_024639, DCAR_025520, DCAR_001359, DCAR_030006, DCAR_011949, DCAR_018095, DCAR_023245, DCAR_011348, DCAR_013058, DCAR_014665, DCAR_003534, DCAR_020471, DCAR_014751, DCAR_030484, DCAR_015623, DCAR_008349, DCAR_022243, DCAR_028323, DCAR_022623, DCAR_007731, DCAR_007415, DCAR_010026, DCAR_010013,
DCAR_025138, DCAR_017599, DCAR_009531, DCAR_009859, DCAR_030504, DCAR_017672, DCAR_003715, DCAR_004206, DCAR_005652, DCAR_000781, DCAR_015028, DCAR_001987, DCAR_020081, DCAR_025046, DCAR_027184, DCAR_030084, DCAR_024659, DCAR_027374, DCAR_006683, DCAR_031989, DCAR_006027, DCAR_003377, DCAR_003476, DCAR_012935, DCAR_023708,
DCAR_025540, DCAR_002012, DCAR_013159, DCAR_012360, DCAR_021610, DCAR_012021, DCAR_012734, DCAR_000944, DCAR_023020, DCAR_016961, DCAR_005164, DCAR_017799, DCAR_022675, DCAR_021094, DCAR_025724, DCAR_017871, DCAR_018016, DCAR_004829, DCAR_011845, DCAR_026976, DCAR_027604, DCAR_030162, DCAR_014443, DCAR_008902, DCAR_026595,
DCAR_006185, DCAR_004669, DCAR_026748, DCAR_024759, DCAR_014163, DCAR_019894, DCAR_030968, DCAR_020695, DCAR_027047, DCAR_014828, DCAR_024631, DCAR_010685, DCAR_019003, DCAR_025727, DCAR_024546, DCAR_029596, DCAR_031681, DCAR_012789, DCAR_006909, DCAR_003849, DCAR_014500, DCAR_004562, DCAR_024898, DCAR_020218, DCAR_025928,
DCAR_023989, DCAR_004525, DCAR_007818, DCAR_021530, DCAR_009658, DCAR_014742, DCAR_006123, DCAR_025006, DCAR_016996, DCAR_005366, DCAR_025813, DCAR_013249, DCAR_013836, DCAR_013822, DCAR_022201, DCAR_002434, DCAR_016798, DCAR_029865, DCAR_018801, DCAR_018671, DCAR_005954, DCAR_004119, DCAR_011441, DCAR_018385, DCAR_014478,
DCAR_028873, DCAR_022069, DCAR_005629, DCAR_023821, DCAR_024537, DCAR_026375, DCAR_022704, DCAR_003549, DCAR_004223, DCAR_003861, DCAR_014233, DCAR_014777, DCAR_022840, DCAR_031809, DCAR_026504, DCAR_011316, DCAR_027242, DCAR_025858, DCAR_022502, DCAR_025902, DCAR_003157, DCAR_028987, DCAR_023011, DCAR_022710, DCAR_011790,
DCAR_028107, DCAR_025139, DCAR_031785, DCAR_029004, DCAR_025422, DCAR_010878, DCAR_010589, DCAR_016654, DCAR_011739, DCAR_011170, DCAR_028097, DCAR_007648, DCAR_027262, DCAR_030825, DCAR_028041, DCAR_030510, DCAR_012827, DCAR_016818, DCAR_004601, DCAR_030188, DCAR_002735, DCAR_025906, DCAR_027968, DCAR_018674, DCAR_017394,
DCAR_012759, DCAR_032179, DCAR_007332, DCAR_012472, DCAR_009607, DCAR_030488, DCAR_011511, DCAR_019707, DCAR_011744, DCAR_008241, DCAR_012975, DCAR_016455, DCAR_012939, DCAR_003245, DCAR_026883, DCAR_024833, DCAR_028114, DCAR_025949, DCAR_031912, DCAR_011872, DCAR_028219, DCAR_016051, DCAR_029287, DCAR_005422, DCAR_002130,
DCAR_022583, DCAR_013812, DCAR_020503, DCAR_014120, DCAR_005500, DCAR_003098, DCAR_026727, DCAR_021138, DCAR_023618, DCAR_021063, DCAR_008292, DCAR_018952, DCAR_016628, DCAR_000225, DCAR_016189, DCAR_015551, DCAR_007093, DCAR_007704, DCAR_016082, DCAR_009105, DCAR_015664, DCAR_017438, DCAR_003604, DCAR_030763, DCAR_023628,
DCAR_029367, DCAR_027920, DCAR_013206, DCAR_023918, DCAR_007149, DCAR_032352, DCAR_012802, DCAR_002940, DCAR_031591, DCAR_025718, DCAR_018390, DCAR_024065, DCAR_007830, DCAR_027784, DCAR_006297, DCAR_016704, DCAR_007615, DCAR_001255, DCAR_023795, DCAR_029789, DCAR_027874, DCAR_016113, DCAR_019037, DCAR_014231, DCAR_003852,
DCAR_001927, DCAR_011843, DCAR_011720, DCAR_030258, DCAR_026725, DCAR_012280, DCAR_005275, DCAR_020464, DCAR_004844, DCAR_022917, DCAR_005329, DCAR_002759, DCAR_010211, DCAR_015204, DCAR_026168, DCAR_000706, DCAR_022654, DCAR_022220, DCAR_022960, DCAR_023994, DCAR_005165, DCAR_021745, DCAR_030529, DCAR_027457, DCAR_006547,
DCAR_026472, DCAR_028631, DCAR_031445, DCAR_013789, DCAR_012054, DCAR_013251, DCAR_010175, DCAR_022789, DCAR_005769, DCAR_007111, DCAR_017304, DCAR_031604, DCAR_009790, DCAR_013586, DCAR_006061, DCAR_004007, DCAR_006023, DCAR_008562, DCAR_000979, DCAR_025500, DCAR_021459, DCAR_005606, DCAR_024286, DCAR_003427, DCAR_006314,
DCAR_023738, DCAR_019523, DCAR_021432, DCAR_025646, DCAR_010088, DCAR_029076, DCAR_011793, DCAR_014906, DCAR_020643, DCAR_020595, DCAR_007452, DCAR_023939, DCAR_015727, DCAR_029507, DCAR_007354, DCAR_021589, DCAR_025506, DCAR_010077, DCAR_032186, DCAR_026374, DCAR_001720, DCAR_017095, DCAR_002664, DCAR_024610, DCAR_016118,
DCAR_031597, DCAR_013394, DCAR_023632, DCAR_017098, DCAR_008903, DCAR_021729, DCAR_020741, DCAR_006869, DCAR_019525, DCAR_000378, DCAR_012286, DCAR_011625, DCAR_015668, DCAR_025213, DCAR_001946, DCAR_018977, DCAR_014371, DCAR_008570, DCAR_000858, DCAR_028905, DCAR_006575, DCAR_013705, DCAR_026009, DCAR_006339, DCAR_014322,
DCAR_003152, DCAR_016229, DCAR_014989, DCAR_002974, DCAR_008351, DCAR_007868, DCAR_003306, DCAR_006171, DCAR_019157, DCAR_003044, DCAR_019913, DCAR_020633, DCAR_026257, DCAR_028844, DCAR_023292, DCAR_016577, DCAR_017058, DCAR_026477, DCAR_028203, DCAR_018336, DCAR_006554, DCAR_020715, DCAR_000673, DCAR_000546, DCAR_018901,
DCAR_012833, DCAR_031381, DCAR_009675, DCAR_027525, DCAR_006045, DCAR_025441, DCAR_020407, DCAR_031420, DCAR_005411, DCAR_016338, DCAR_007283, DCAR_009146, DCAR_008328, DCAR_006117, DCAR_027939, DCAR_026657, DCAR_003546, DCAR_018580, DCAR_021009, DCAR_021208, DCAR_032294, DCAR_002272, DCAR_030702, DCAR_005477
